orange1.1g007598m.g targets
Citrus sinensis, PlantRegMap

Method: promoter scan with the factor's binding motif, no further support

Genes with the motif in their promoter (547):
orange1.1g000195m.g, orange1.1g000269m.g, orange1.1g000406m.g, orange1.1g000467m.g, orange1.1g000533m.g, orange1.1g000562m.g, orange1.1g000840m.g, orange1.1g001057m.g, orange1.1g001210m.g, orange1.1g001355m.g, orange1.1g001526m.g, orange1.1g001544m.g, orange1.1g001574m.g, orange1.1g001617m.g, orange1.1g001632m.g, orange1.1g001649m.g, orange1.1g001704m.g, orange1.1g001751m.g, orange1.1g001761m.g, orange1.1g001852m.g, orange1.1g002110m.g, orange1.1g002211m.g, orange1.1g002782m.g, orange1.1g002853m.g, orange1.1g002929m.g,
orange1.1g003100m.g, orange1.1g003218m.g, orange1.1g003243m.g, orange1.1g003435m.g, orange1.1g003452m.g, orange1.1g003601m.g, orange1.1g003689m.g, orange1.1g003721m.g, orange1.1g003815m.g, orange1.1g004450m.g, orange1.1g004514m.g, orange1.1g004548m.g, orange1.1g004642m.g, orange1.1g004684m.g, orange1.1g004805m.g, orange1.1g004815m.g, orange1.1g004971m.g, orange1.1g004976m.g, orange1.1g004985m.g, orange1.1g005035m.g, orange1.1g005156m.g, orange1.1g005203m.g, orange1.1g005229m.g, orange1.1g005306m.g, orange1.1g005466m.g,
orange1.1g005729m.g, orange1.1g005947m.g, orange1.1g006004m.g, orange1.1g006235m.g, orange1.1g006287m.g, orange1.1g006306m.g, orange1.1g006401m.g, orange1.1g006489m.g, orange1.1g006597m.g, orange1.1g006962m.g, orange1.1g006983m.g, orange1.1g007148m.g, orange1.1g007248m.g, orange1.1g007251m.g, orange1.1g007266m.g, orange1.1g007540m.g, orange1.1g007588m.g, orange1.1g007755m.g, orange1.1g007785m.g, orange1.1g007803m.g, orange1.1g007869m.g, orange1.1g007982m.g, orange1.1g008214m.g, orange1.1g008233m.g, orange1.1g008574m.g,
orange1.1g008624m.g, orange1.1g008706m.g, orange1.1g008844m.g, orange1.1g008922m.g, orange1.1g008955m.g, orange1.1g008970m.g, orange1.1g009054m.g, orange1.1g009107m.g, orange1.1g009243m.g, orange1.1g009323m.g, orange1.1g009454m.g, orange1.1g009560m.g, orange1.1g009642m.g, orange1.1g009761m.g, orange1.1g009764m.g, orange1.1g009771m.g, orange1.1g009940m.g, orange1.1g010010m.g, orange1.1g010047m.g, orange1.1g010159m.g, orange1.1g010172m.g, orange1.1g010322m.g, orange1.1g010325m.g, orange1.1g010432m.g, orange1.1g010461m.g,
orange1.1g011041m.g, orange1.1g011050m.g, orange1.1g011059m.g, orange1.1g011200m.g, orange1.1g011373m.g, orange1.1g011541m.g, orange1.1g011546m.g, orange1.1g011622m.g, orange1.1g011764m.g, orange1.1g011823m.g, orange1.1g011874m.g, orange1.1g012095m.g, orange1.1g012096m.g, orange1.1g012183m.g, orange1.1g012227m.g, orange1.1g012419m.g, orange1.1g012458m.g, orange1.1g012486m.g, orange1.1g012506m.g, orange1.1g012660m.g, orange1.1g012821m.g, orange1.1g012954m.g, orange1.1g013014m.g, orange1.1g013107m.g, orange1.1g013118m.g,
orange1.1g013216m.g, orange1.1g013255m.g, orange1.1g013632m.g, orange1.1g013764m.g, orange1.1g014026m.g, orange1.1g014044m.g, orange1.1g014174m.g, orange1.1g014353m.g, orange1.1g014390m.g, orange1.1g014400m.g, orange1.1g014423m.g, orange1.1g014424m.g, orange1.1g014480m.g, orange1.1g014693m.g, orange1.1g014800m.g, orange1.1g014803m.g, orange1.1g014888m.g, orange1.1g014924m.g, orange1.1g015152m.g, orange1.1g015339m.g, orange1.1g015503m.g, orange1.1g015598m.g, orange1.1g015738m.g, orange1.1g015748m.g, orange1.1g015994m.g,
orange1.1g016125m.g, orange1.1g016194m.g, orange1.1g016305m.g, orange1.1g016359m.g, orange1.1g016378m.g, orange1.1g016536m.g, orange1.1g016767m.g, orange1.1g017028m.g, orange1.1g017208m.g, orange1.1g017519m.g, orange1.1g017578m.g, orange1.1g017629m.g, orange1.1g017631m.g, orange1.1g017862m.g, orange1.1g017914m.g, orange1.1g018177m.g, orange1.1g018185m.g, orange1.1g018198m.g, orange1.1g018246m.g, orange1.1g018341m.g, orange1.1g018353m.g, orange1.1g018504m.g, orange1.1g018528m.g, orange1.1g018545m.g, orange1.1g018843m.g,
orange1.1g019049m.g, orange1.1g019104m.g, orange1.1g019168m.g, orange1.1g019193m.g, orange1.1g019243m.g, orange1.1g019253m.g, orange1.1g019411m.g, orange1.1g019433m.g, orange1.1g019529m.g, orange1.1g019681m.g, orange1.1g019884m.g, orange1.1g019985m.g, orange1.1g020084m.g, orange1.1g020188m.g, orange1.1g020229m.g, orange1.1g020433m.g, orange1.1g020491m.g, orange1.1g020672m.g, orange1.1g020850m.g, orange1.1g020960m.g, orange1.1g020969m.g, orange1.1g021099m.g, orange1.1g021184m.g, orange1.1g021223m.g, orange1.1g021272m.g,
orange1.1g021349m.g, orange1.1g021381m.g, orange1.1g021391m.g, orange1.1g021524m.g, orange1.1g021703m.g, orange1.1g021896m.g, orange1.1g021988m.g, orange1.1g022020m.g, orange1.1g022037m.g, orange1.1g022319m.g, orange1.1g022346m.g, orange1.1g022516m.g, orange1.1g022581m.g, orange1.1g022597m.g, orange1.1g022600m.g, orange1.1g022937m.g, orange1.1g022957m.g, orange1.1g022965m.g, orange1.1g023060m.g, orange1.1g023099m.g, orange1.1g023190m.g, orange1.1g023197m.g, orange1.1g023360m.g, orange1.1g023513m.g, orange1.1g023858m.g,
orange1.1g024038m.g, orange1.1g024067m.g, orange1.1g024517m.g, orange1.1g024595m.g, orange1.1g024685m.g, orange1.1g024824m.g, orange1.1g024965m.g, orange1.1g024977m.g, orange1.1g024993m.g, orange1.1g025044m.g, orange1.1g025089m.g, orange1.1g025319m.g, orange1.1g025479m.g, orange1.1g025714m.g, orange1.1g025718m.g, orange1.1g025955m.g, orange1.1g025985m.g, orange1.1g026027m.g, orange1.1g026052m.g, orange1.1g026124m.g, orange1.1g026161m.g, orange1.1g026304m.g, orange1.1g026340m.g, orange1.1g026411m.g, orange1.1g026471m.g,
orange1.1g026588m.g, orange1.1g026599m.g, orange1.1g026674m.g, orange1.1g026862m.g, orange1.1g026932m.g, orange1.1g027036m.g, orange1.1g027066m.g, orange1.1g027197m.g, orange1.1g027354m.g, orange1.1g027476m.g, orange1.1g027562m.g, orange1.1g027681m.g, orange1.1g027733m.g, orange1.1g028051m.g, orange1.1g028261m.g, orange1.1g028441m.g, orange1.1g028450m.g, orange1.1g028541m.g, orange1.1g028572m.g, orange1.1g028632m.g, orange1.1g028726m.g, orange1.1g028987m.g, orange1.1g029490m.g, orange1.1g029496m.g, orange1.1g029685m.g,
orange1.1g029817m.g, orange1.1g030099m.g, orange1.1g030160m.g, orange1.1g030370m.g, orange1.1g030717m.g, orange1.1g030768m.g, orange1.1g030903m.g, orange1.1g030972m.g, orange1.1g030994m.g, orange1.1g031010m.g, orange1.1g031118m.g, orange1.1g031124m.g, orange1.1g031418m.g, orange1.1g031463m.g, orange1.1g031464m.g, orange1.1g031482m.g, orange1.1g031671m.g, orange1.1g031846m.g, orange1.1g031863m.g, orange1.1g031876m.g, orange1.1g031955m.g, orange1.1g032100m.g, orange1.1g032187m.g, orange1.1g032230m.g, orange1.1g032358m.g,
orange1.1g032511m.g, orange1.1g032549m.g, orange1.1g032729m.g, orange1.1g032772m.g, orange1.1g033023m.g, orange1.1g033065m.g, orange1.1g033289m.g, orange1.1g033367m.g, orange1.1g033877m.g, orange1.1g033905m.g, orange1.1g033944m.g, orange1.1g034100m.g, orange1.1g034175m.g, orange1.1g034194m.g, orange1.1g034294m.g, orange1.1g034308m.g, orange1.1g034351m.g, orange1.1g034430m.g, orange1.1g034756m.g, orange1.1g034796m.g, orange1.1g034941m.g, orange1.1g035102m.g, orange1.1g035109m.g, orange1.1g035115m.g, orange1.1g035180m.g,
orange1.1g035241m.g, orange1.1g035318m.g, orange1.1g035399m.g, orange1.1g035430m.g, orange1.1g035453m.g, orange1.1g035598m.g, orange1.1g035656m.g, orange1.1g035690m.g, orange1.1g035963m.g, orange1.1g035982m.g, orange1.1g036028m.g, orange1.1g036084m.g, orange1.1g036219m.g, orange1.1g036311m.g, orange1.1g036354m.g, orange1.1g036574m.g, orange1.1g036597m.g, orange1.1g036635m.g, orange1.1g036684m.g, orange1.1g036773m.g, orange1.1g036857m.g, orange1.1g036976m.g, orange1.1g037001m.g, orange1.1g037011m.g, orange1.1g037013m.g,
orange1.1g037049m.g, orange1.1g037124m.g, orange1.1g037143m.g, orange1.1g037164m.g, orange1.1g037193m.g, orange1.1g037279m.g, orange1.1g037303m.g, orange1.1g037508m.g, orange1.1g037550m.g, orange1.1g037574m.g, orange1.1g037575m.g, orange1.1g037584m.g, orange1.1g037639m.g, orange1.1g037733m.g, orange1.1g037747m.g, orange1.1g037773m.g, orange1.1g037778m.g, orange1.1g037905m.g, orange1.1g037989m.g, orange1.1g038024m.g, orange1.1g038081m.g, orange1.1g038112m.g, orange1.1g038140m.g, orange1.1g038147m.g, orange1.1g038168m.g,
orange1.1g038360m.g, orange1.1g038375m.g, orange1.1g038498m.g, orange1.1g038520m.g, orange1.1g038525m.g, orange1.1g038536m.g, orange1.1g038608m.g, orange1.1g038615m.g, orange1.1g038708m.g, orange1.1g038811m.g, orange1.1g038949m.g, orange1.1g038977m.g, orange1.1g039033m.g, orange1.1g039047m.g, orange1.1g039127m.g, orange1.1g039223m.g, orange1.1g039231m.g, orange1.1g039274m.g, orange1.1g039287m.g, orange1.1g039665m.g, orange1.1g039679m.g, orange1.1g039737m.g, orange1.1g039749m.g, orange1.1g039853m.g, orange1.1g039955m.g,
orange1.1g039975m.g, orange1.1g040142m.g, orange1.1g040161m.g, orange1.1g040436m.g, orange1.1g040492m.g, orange1.1g040497m.g, orange1.1g040569m.g, orange1.1g040615m.g, orange1.1g040644m.g, orange1.1g040726m.g, orange1.1g040729m.g, orange1.1g040751m.g, orange1.1g040856m.g, orange1.1g040904m.g, orange1.1g040910m.g, orange1.1g040917m.g, orange1.1g040922m.g, orange1.1g041017m.g, orange1.1g041034m.g, orange1.1g041072m.g, orange1.1g041111m.g, orange1.1g041190m.g, orange1.1g041195m.g, orange1.1g041266m.g, orange1.1g041416m.g,
orange1.1g041436m.g, orange1.1g041437m.g, orange1.1g041464m.g, orange1.1g041467m.g, orange1.1g041507m.g, orange1.1g041556m.g, orange1.1g041589m.g, orange1.1g041592m.g, orange1.1g041802m.g, orange1.1g041889m.g, orange1.1g041918m.g, orange1.1g041920m.g, orange1.1g042035m.g, orange1.1g042037m.g, orange1.1g042071m.g, orange1.1g042175m.g, orange1.1g042207m.g, orange1.1g042236m.g, orange1.1g042255m.g, orange1.1g042269m.g, orange1.1g042296m.g, orange1.1g042307m.g, orange1.1g042325m.g, orange1.1g042447m.g, orange1.1g042486m.g,
orange1.1g042510m.g, orange1.1g042577m.g, orange1.1g042616m.g, orange1.1g042645m.g, orange1.1g042673m.g, orange1.1g042701m.g, orange1.1g042723m.g, orange1.1g042737m.g, orange1.1g042756m.g, orange1.1g042786m.g, orange1.1g042792m.g, orange1.1g043122m.g, orange1.1g043178m.g, orange1.1g043230m.g, orange1.1g043252m.g, orange1.1g043308m.g, orange1.1g043360m.g, orange1.1g043372m.g, orange1.1g043425m.g, orange1.1g043490m.g, orange1.1g043678m.g, orange1.1g043756m.g, orange1.1g043840m.g, orange1.1g043843m.g, orange1.1g043855m.g,
orange1.1g043976m.g, orange1.1g044015m.g, orange1.1g044041m.g, orange1.1g044080m.g, orange1.1g044218m.g, orange1.1g044391m.g, orange1.1g044450m.g, orange1.1g044515m.g, orange1.1g044567m.g, orange1.1g044738m.g, orange1.1g044776m.g, orange1.1g044996m.g, orange1.1g045094m.g, orange1.1g045164m.g, orange1.1g045194m.g, orange1.1g045250m.g, orange1.1g045281m.g, orange1.1g045288m.g, orange1.1g045306m.g, orange1.1g045375m.g, orange1.1g045545m.g, orange1.1g045650m.g, orange1.1g045671m.g, orange1.1g045844m.g, orange1.1g045859m.g,
orange1.1g046048m.g, orange1.1g046216m.g, orange1.1g046380m.g, orange1.1g046396m.g, orange1.1g046569m.g, orange1.1g046592m.g, orange1.1g046601m.g, orange1.1g046611m.g, orange1.1g046623m.g, orange1.1g046796m.g, orange1.1g046836m.g, orange1.1g046842m.g, orange1.1g046849m.g, orange1.1g046890m.g, orange1.1g046907m.g, orange1.1g047048m.g, orange1.1g047051m.g, orange1.1g047219m.g, orange1.1g047277m.g, orange1.1g047286m.g, orange1.1g047297m.g, orange1.1g047299m.g, orange1.1g047324m.g, orange1.1g047508m.g, orange1.1g047536m.g,
orange1.1g047581m.g, orange1.1g047584m.g, orange1.1g047660m.g, orange1.1g047740m.g, orange1.1g047748m.g, orange1.1g047971m.g, orange1.1g047989m.g, orange1.1g048053m.g, orange1.1g048062m.g, orange1.1g048095m.g, orange1.1g048135m.g, orange1.1g048163m.g, orange1.1g048251m.g, orange1.1g048272m.g, orange1.1g048354m.g, orange1.1g048356m.g, orange1.1g048394m.g, orange1.1g048416m.g, orange1.1g048556m.g, orange1.1g048612m.g, orange1.1g048614m.g, orange1.1g048819m.g
